EMBL GEMs Maribacter sedimenticola DSM 19840: Glycine and Serine Metabolism
Organism: Maribacter sedimenticola DSM 19840
7 reactions and 11 genes.
The model file names no subsystems; reactions are grouped by the subsystem or pathway that their identifiers have in BiGG, VMH, KEGG or MetaCyc, so a group may be only a fragment of its pathway.

reaction | equation | compartment | EC | gene rule | PMID
D-serine dehydrogenase | NADP+ + D-Serine ⇌ 2-Aminomalonate semialdehyde + H+ + NADPH | cytosol | - | WP_089261009.1 | -
L-serine dehydrogenase | NADP+ + L-Serine ⇌ 2-Aminomalonate semialdehyde + H+ + NADPH | cytosol | 1.1.1.276 | WP_089261009.1 | -
Glycine hydroxymethyltransferase, reversible | L-Serine + 5,6,7,8-Tetrahydrofolate ⇌ Glycine + H2O + 5,10-Methylenetetrahydrofolate | cytosol | 2.1.2.1 | WP_089260224.1 | -
Glycine C-acetyltransferase | Acetyl-CoA + Glycine ⇌ L-2-Amino-3-oxobutanoate + CoA | cytosol | 2.3.1.37 | WP_089260924.1 or WP_089261043.1 or WP_089261505.1 | -
Phosphoglycerate dehydrogenase | 3-Phospho-D-glycerate + NAD+ → 3-Phosphohydroxypyruvate + H+ + NADH | cytosol | 1.1.1.95 | WP_089258819.1 or WP_089258931.1 or WP_089260154.1 or WP_089260502.1 | -
Phosphoserine transaminase | 3-Phosphohydroxypyruvate + L-Glutamate → 2-Oxoglutarate + O-Phospho-L-serine | cytosol | 2.6.1.52 | WP_089260501.1 | -
L-serine deaminase | L-Serine → Ammonium + Pyruvate | cytosol | 4.3.1.19 | WP_089261585.1 | -